Protoporphyrin-IX biosynthesis in Veillonella seminalis ACS-216-V-Col6b

Class: Porphyrin-containing compound metabolism. Proteins placed by automatic annotation (unreviewed entries).

Sub-pathway: 5-aminolevulinate from L-glutamyl-tRNA(Glu)
Step 1 of 2: glutamyl-tRNA reductase (EC 1.2.1.70). Genes: hemA (HMPREF9282_01405, K9D0N6)
  (S)-4-amino-5-oxopentanoate + tRNA(Glu) + NADP(+) = L-glutamyl-tRNA(Glu) + NADPH + H(+) [RHEA:12344]
Step 2 of 2: glutamate-1-semialdehyde 2,1-aminomutase (EC 5.4.3.8). Genes: hemL (HMPREF9282_01409, K9D1C2)
  (S)-4-amino-5-oxopentanoate = 5-aminolevulinate [RHEA:14265]

Sub-pathway: coproporphyrinogen-III from 5-aminolevulinate
Step 1 of 4: porphobilinogen synthase (EC 4.2.1.24). Genes: HMPREF9282_01408 (K9DH04)
  2 5-aminolevulinate = porphobilinogen + 2 H2O + H(+) [RHEA:24064]
Step 4 of 4: uroporphyrinogen decarboxylase (EC 4.1.1.37). Genes: hemE (HMPREF9282_01466, K9D0X7)
  uroporphyrinogen III + 4 H(+) = coproporphyrinogen III + 4 CO2 [RHEA:19865]
